5-phospho-alpha-D-ribose 1-diphosphate biosynthesis in Paraburkholderia ultramafica

Class: Metabolic intermediate biosynthesis. Proteins placed by automatic annotation (unreviewed entries).

Sub-pathway: 5-phospho-alpha-D-ribose 1-diphosphate from D-ribose 5-phosphate (route I)
Step 1 of 1: ribose-phosphate diphosphokinase (EC 2.7.6.1). Genes: prs (LMG28614_04871, A0A6S7CVR6)
  D-ribose 5-phosphate + ATP = 5-phospho-alpha-D-ribose 1-diphosphate + AMP + H(+) [RHEA:15609]

Sub-pathway: 5-phospho-alpha-D-ribose 1-diphosphate from D-ribose 5-phosphate (route II)
Step 3 of 3: ribose 1,5-bisphosphate phosphokinase (EC 2.7.4.23). Genes: phnN (LMG28614_00272, A0A6S7BY63)
  alpha-D-ribose 1,5-bisphosphate + ATP = 5-phospho-alpha-D-ribose 1-diphosphate + ADP [RHEA:20109]
